L-serine biosynthesis in Ignatzschineria ureiclastica

Class: Amino-acid biosynthesis. Proteins placed by automatic annotation (unreviewed entries).

Sub-pathway: L-serine from 3-phospho-D-glycerate
Step 1 of 3: phosphoglycerate dehydrogenase (EC 1.1.1.95); 2-oxoglutarate reductase (EC 1.1.1.399). Genes: DC083_08170 (A0A2U2AD55)
  (2R)-3-phosphoglycerate + NAD(+) = 3-phosphooxypyruvate + NADH + H(+) [RHEA:12641]
  (R)-2-hydroxyglutarate + NAD(+) = 2-oxoglutarate + NADH + H(+) [RHEA:49612]
Step 2 of 3: phosphoserine transaminase (EC 2.6.1.52). Genes: serC (DC083_06920, A0A2U2ADU4)
  O-phospho-L-serine + 2-oxoglutarate = 3-phosphooxypyruvate + L-glutamate [RHEA:14329]
  4-(phosphooxy)-L-threonine + 2-oxoglutarate = (R)-3-hydroxy-2-oxo-4-phosphooxybutanoate + L-glutamate [RHEA:16573]
